Path2Models BMID000000142098: Ubiquinone and other terpenoid-quinone biosynthesis
Organism: Mycobacterium liflandii (strain 128FXT)
12 reactions and 10 genes.
The model assigns no subsystems; reactions are grouped by the KEGG pathway of their KEGG reaction, so a group may be only a fragment of its pathway. Arrows are two-way because the pipeline did not curate directions.

1. 4-(2-carboxyphenyl)-4-oxobutanoyl-CoA dehydratase (cyclizing) (MNXR32993_i), EC 4.1.3.36
   H2O + 1,4-dihydroxy-2-naphthoyl-CoA(4-) <-> H(+) + 4-(2'-carboxyphenyl)-4-oxobutyryl-CoA  (intracellular)
   Genes: MULP_00923
   KEGG R07263

2. O-Succinylbenzoate:CoA ligase (AMP-forming) (MNXR33936_i), EC 6.2.1.26
   diphosphate(3-) + AMP + 4-(2'-carboxyphenyl)-4-oxobutyryl-CoA <-> CoA + 2-succinatobenzoate + ATP  (intracellular)
   Genes: MULP_00916
   KEGG R04030

3. chorismate hydroxymutase (MNXR3070_i), EC 5.4.4.2, 5.4.99.6
   chorismate(2-) <-> isochorismate(2-)  (intracellular)
   Genes: MULP_01513 or MULP_03956
   KEGG R01717

4. R06859 (MNXR60302_i), EC 2.1.1.163
   H(+) + Phylloquinone + S-adenosyl-L-homocysteine <-> S-adenosyl-L-methionine + demethylphylloquinone  (intracellular)
   Genes: MULP_00935
   KEGG R06859

5. R06858 (MNXR60301_i), EC 2.5.1.-
   1,4-dihydroxy-2-naphthoate + Phytyl diphosphate <-> diphosphate(3-) + CO(2) + demethylphylloquinone  (intracellular)
   Genes: MULP_00908
   KEGG R06858

6. all-trans-polyprenyl diphosphate:1,4-dihydroxy-2-naphthoate polyprenyltransferase (MNXR59899_i), EC 2.5.1.74
   1,4-dihydroxy-2-naphthoate + all-trans-Octaprenyl diphosphate <-> diphosphate(3-) + CO(2) + 2-Demethylmenaquinone  (intracellular)
   Genes: MULP_00908
   KEGG R05617

7. S-adenosyl-L-methione:demethylmenaquinone methyltransferase (MNXR59755_i), EC 2.1.1.163
   H(+) + S-adenosyl-L-homocysteine + Menaquinone <-> S-adenosyl-L-methionine + 2-Demethylmenaquinone  (intracellular)
   Genes: MULP_00935
   KEGG R04993

8. R08774 (MNXR60917_i), EC 2.1.1.201
   S-adenosyl-L-homocysteine + 2-Polyprenyl-3-methyl-6-methoxy-1,4-benzoquinone <-> S-adenosyl-L-methionine + 2-Polyprenyl-6-methoxy-1,4-benzoquinone  (intracellular)
   Genes: MULP_00935
   KEGG R08774

9. methyltransferase (MNXR56039_i), EC 2.1.1.163, 2.1.1.201
   H(+) + S-adenosyl-L-homocysteine + 2-Octaprenyl-3-methyl-6-methoxy-1,4-benzoquinone <-> S-adenosyl-L-methionine + 6-methoxy-2-octaprenyl-1,4-benzoquinone  (intracellular)
   Genes: MULP_00935
   KEGG R04990

10. Polyisopentenylpyrolinate:4-hydroxybenzoate nonaprenyltransferase (MNXR59756_i), EC 2.5.1.-, 2.5.1.39
   H(+) + diphosphate(3-) + 4-Hydroxy-3-polyprenylbenzoate <-> 4-hydroxybenzoate + all-trans-Polyprenyl diphosphate  (intracellular)
   Genes: MULP_03104
   KEGG R05000

11. all-trans-octaprenyl-diphosphate:4-hydroxybenzoate 3-octaprenyltransferase (MNXR55621_i), EC 2.5.1.-, 2.5.1.39
   4-hydroxybenzoate + all-trans-Octaprenyl diphosphate <-> diphosphate(3-) + 4-hydroxy-3-octaprenylbenzoate  (intracellular)
   Genes: MULP_03104
   KEGG R05615

12. L-tyrosine:2-oxoglutarate aminotransferase (MNXR32524_i), EC 2.6.1.1, 2.6.1.5, 2.6.1.57, 2.6.1.9
   2-oxoglutarate + L-tyrosine zwitterion <-> 3-(4-hydroxyphenyl)pyruvate + L-glutamate  (intracellular)
   Genes: MULP_03225 or MULP_03541 or MULP_05600
   KEGG R00734

Genes: MULP_00923, MULP_00916, MULP_01513, MULP_03956, MULP_03104, MULP_00935, MULP_00908, MULP_03225, MULP_03541, MULP_05600